# Cellular respiration > oxidative phosphorylation > alternative NAD(P)H dehydrogenase activities > mitochondrial uncoupling protein (PUMP)

Organism: Ananas comosus
Source: MapMan bin assignment (PLAZA 5.0)

Genes assigned to this bin (2):
- LOC109719084 (mitochondrial uncoupling protein 1-like)
- LOC109709223 (mitochondrial uncoupling protein 1-like)

Identifier: 2.4.2.3
Parent bin: Cellular respiration > oxidative phosphorylation > alternative NAD(P)H dehydrogenase activities
